UMP biosynthesis via de novo pathway in Deminuibacter soli

Class: Pyrimidine metabolism. Proteins placed by automatic annotation (unreviewed entries).

Sub-pathway: (S)-dihydroorotate from bicarbonate
Step 1 of 3: carbamoyl-phosphate synthase (glutamine-hydrolyzing) (EC 6.3.5.5); glutaminase (EC 3.5.1.2). Genes: carA (DXN05_13590, A0A3E1NII0)
  hydrogencarbonate + L-glutamine + 2 ATP + H2O = carbamoyl phosphate + L-glutamate + 2 ADP + phosphate + 2 H(+) [RHEA:18633]
  L-glutamine + H2O = L-glutamate + NH4(+) [RHEA:15889]
Step 2 of 3: aspartate carbamoyltransferase (EC 2.1.3.2). Genes: pyrB (DXN05_11445, A0A3E1NJM4)
  carbamoyl phosphate + L-aspartate = N-carbamoyl-L-aspartate + phosphate + H(+) [RHEA:20013]

Sub-pathway: orotate from (S)-dihydroorotate (quinone route)
Step 1 of 1: dihydroorotate dehydrogenase (quinone) (EC 1.3.5.2). Genes: pyrD (DXN05_22605, A0A3E1NDP1)
  (S)-dihydroorotate + a quinone = orotate + a quinol [RHEA:30187]

Sub-pathway: UMP from orotate
Step 1 of 2: orotate phosphoribosyltransferase (EC 2.4.2.10). Genes: pyrE (DXN05_11420, A0A3E1NJM0)
  orotidine 5'-phosphate + diphosphate = orotate + 5-phospho-alpha-D-ribose 1-diphosphate [RHEA:10380]
Step 2 of 2: orotidine-5'-phosphate decarboxylase (EC 4.1.1.23). Genes: pyrF (DXN05_08565, A0A3E1NLL7)
  orotidine 5'-phosphate + H(+) = UMP + CO2 [RHEA:11596]
